Organism: Qipengyuania marisflavi. Proteins placed by automatic annotation (unreviewed entries).

Sub-pathway: L-homocysteine from S-adenosyl-L-homocysteine
Step 1 of 1: adenosylhomocysteinase (EC 3.13.2.1). Genes: ahcY (FEV51_00470, A0A5S3P8G6)
  S-adenosyl-L-homocysteine + H2O = L-homocysteine + adenosine [RHEA:21708]

Pathway: L-homocysteine biosynthesis (amino-acid biosynthesis) in Qipengyuania marisflavi.
